# Indole alkaloid biosynthesis - Metarhizium robertsii
KEGG pathway maj00901
Organism: Metarhizium robertsii (Eukaryotes > Fungi > Ascomycetes > Sordariomycetes)
Projected from a reference pathway through KEGG orthologs, so not all of it need apply to this organism.
Class: Metabolism > Biosynthesis of other secondary metabolites

Chanoclavine aldehyde biosynthesis, tryptophan => chanoclavine-I aldehyde (module M00963, complete in this genome)
1. L-Tryptophan => 4-(3-Methylbut-2-enyl)-L-tryptophan. Dimethylallyl diphosphate + L-Tryptophan <=> Diphosphate + 4-(3-Methylbut-2-enyl)-L-tryptophan (R01657, EC 2.5.1.34). Catalysed by tryptophan 4-dimethylallyltransferase: MAA_06736.
2. 4-(3-Methylbut-2-enyl)-L-tryptophan => 4-Dimethylallyl-L-abrine. 4-(3-Methylbut-2-enyl)-L-tryptophan + S-Adenosyl-L-methionine <=> 4-Dimethylallyl-L-abrine + S-Adenosyl-L-homocysteine (R10166, EC 2.1.1.261). Catalysed by 4-dimethylallyltryptophan N-methyltransferase: MAA_06738.
3. 4-Dimethylallyl-L-abrine => Chanoclavine-I. Reaction R12104. No gene is listed for this step.
4. Chanoclavine-I => Chanoclavine-I aldehyde. Chanoclavine-I + NAD+ <=> Chanoclavine-I aldehyde + NADH + H+ (R10128, EC 1.1.1.332). Catalysed by chanoclavine-I dehydrogenase: MAA_06739.

Further reactions
* L-Tryptophan => Tryptamine. L-Tryptophan <=> Tryptamine + CO2 (R00685, EC 4.1.1.105, 4.1.1.28). Catalysed by aromatic-L-amino-acid/L-tryptophan decarboxylase: MAA_01165.
* Chanoclavine-I aldehyde => Dihydrochanoclavine-I aldehyde. Dihydrochanoclavine-I aldehyde + NADP+ <=> Chanoclavine-I aldehyde + NADPH + H+ (R12090, EC 1.3.1.100). Catalysed by chanoclavine-I aldehyde reductase: MAA_06743.
* 6,8-Dimethyl-6,7-didehydroergoline => Festuclavine. Festuclavine + NAD+ <=> 6,8-Dimethyl-6,7-didehydroergoline + NADH + H+ (R10163, EC 1.5.1.44). Catalysed by festuclavine dehydrogenase: MAA_06737.
* Elymoclavine => Paspalic acid. Elymoclavine + 2 NADPH + 2 H+ + 2 Oxygen <=> Paspalic acid + 2 NADP+ + 3 H2O (R12828, EC 1.14.13.-). Catalysed by cytochrome P450 monooxygenase CloA: MAA_06741.

Modules complete in this genome
* Chanoclavine aldehyde biosynthesis, tryptophan => chanoclavine-I aldehyde (M00963)
